beta-Lactam resistance - Agaricus bisporus var. burnettii JB137-S8
KEGG pathway abp01501
Organism: Agaricus bisporus var. burnettii JB137-S8 (Eukaryotes > Fungi > Basidiomycetes > Agaricomycetes)
Derived from the reference map by orthology, which does not show that the pathway is active here.
Class: Human Diseases > Drug resistance: antimicrobial

The beta-lactam antibiotics are the most widely used group of antibiotics, which exert their effect by interfering with the structural crosslinking of peptidoglycans in bacterial cell walls. Over the past decades, a rapid increase in the number of beta-lactam-resistant clinical isolates is observed. Bacterial resistance to beta-lactam antibiotics can be achieved by any of the following strategies: producing inactivating enzymes called beta-lactamases, altering the beta-lactam targets of penicillin-binding proteins (PBPs), reducing transport of beta-lactams into the periplasmic space via changes in porins, and using the mechanisms for exclusion of beta-lactams by way of efflux pumps. Resistance may result from intrinsic properties of organisms, through gene mutations, and through plasmid- and transposon-specified genes.

Genes:
- AGABI1DRAFT_131566 (AGABI1DRAFT131566): hypothetical protein [K01207; EC 3.2.1.52]
